Organism: Bos taurus

Receptors in cell-cell communication lists:
- PTPRC: listed by ConnectomeDB2025; inferred from the human pair; PMID 10575006
- SIGLEC1: listed by ConnectomeDB2025; inferred from the human pair; PMID 10575006

Ligand: MRC1